DUMP biosynthesis in Segatella buccae ATCC 33574

Class: Pyrimidine metabolism. Proteins placed by automatic annotation (unreviewed entries).

Sub-pathway: dUMP from dCTP (dUTP route)
Step 2 of 2: dUTP diphosphatase (EC 3.6.1.23). Genes: dut (HMPREF6485_0979, E6K5D5)
  dUTP + H2O = dUMP + diphosphate + H(+) [RHEA:10248]
